ALDH1A3: predicted functional interactions
Reactome functional interaction network. Organism: Homo sapiens.

ALDH1A3 has a predicted functional interaction (classifier score) with ALDH1A1 (0.88), SH3KBP1 (0.89).